Cell wall organisation > hemicellulose > arabinogalactan > biosynthesis > beta-1,6-galactosyltransferase
Calamus simplicifolius, MapMan bin assignment (PLAZA 5.0)

Identifier: 21.2.5.1.2
Parent bin: Cell wall organisation > hemicellulose > arabinogalactan > biosynthesis

Genes assigned to this bin (7):
CALSI_Maker00006532, CALSI_Maker00027570, CALSI_Maker00045674, CALSI_Maker00033833, CALSI_Maker00043229, CALSI_Maker00027552, CALSI_Maker00006384
